AMP biosynthesis via salvage pathway in Streptomyces jeddahensis

Class: Purine metabolism. Proteins placed by automatic annotation (unreviewed entries).

Sub-pathway: AMP from ADP
Step 1 of 1: adenylate kinase (EC 2.7.4.3). Genes: adk (STSP_59450, A0A177HKM7)
  AMP + ATP = 2 ADP [RHEA:12973]

Sub-pathway: AMP from adenine
Step 1 of 1: adenine phosphoribosyltransferase (EC 2.4.2.7). Genes: apt (STSP_24400, A0A177HTK5)
  AMP + diphosphate = 5-phospho-alpha-D-ribose 1-diphosphate + adenine [RHEA:16609]
